Organism: Setaria viridis
Source: MapMan bin assignment (PLAZA 5.0)

Genes assigned to this bin (4):
LOC117852157, LOC117856685, LOC117863332, LOC117863864

MapMan bin: RNA biosynthesis > RNA polymerase III-dependent transcription > TFIIIf transcription factor heterodimer > large subunit
Identifier: 15.4.6.2
Parent bin: RNA biosynthesis > RNA polymerase III-dependent transcription > TFIIIf transcription factor heterodimer
